Organism: Tepidiforma thermophila. Proteins placed by automatic annotation (unreviewed entries).

Member: molybdopterin molybdotransferase (EC 2.10.1.1). Genes: A9A59_1125 (A0A2A9HGH5)
  adenylyl-molybdopterin + molybdate = Mo-molybdopterin + AMP + H(+) [RHEA:35047]
Member: GTP 3',8-cyclase (EC 4.1.99.22). Genes: moaA (A9A59_1230, A0A2A9HFV2)
  GTP + AH2 + S-adenosyl-L-methionine = (8S)-3',8-cyclo-7,8-dihydroguanosine 5'-triphosphate + 5'-deoxyadenosine + L-methionine + A + H(+) [RHEA:49576]
Member: cyclic pyranopterin monophosphate synthase (EC 4.6.1.17). Genes: moaC (A9A59_0124, A0A2A9HCN1)
  (8S)-3',8-cyclo-7,8-dihydroguanosine 5'-triphosphate = cyclic pyranopterin phosphate + diphosphate [RHEA:49580]
Other members. Genes: A9A59_0012 (A0A2A9HCC0), A9A59_1410 (A0A2A9HDU8)

Pathway: molybdopterin biosynthesis (cofactor biosynthesis) in Tepidiforma thermophila.
